Mitosis

Organism: Digitaria exilis
Source: Plant Reactome R-DEX-9640713; GO: mitotic cell cycle (GO:0000278)

Inferred computationally, by protein orthology, from the curated rice pathway; names of forms and residue numbers follow that pathway's proteins.

Part of: Cell cycle
Child pathways:
- G1 phase (followed by: G1/S transition)
- G1/S transition (followed by: S phase)
- S phase

Participating genes (sub-pathways included) (117): Dexi1A01G0001970, Dexi1A01G0013700, Dexi1A01G0016240, Dexi1A01G0017360, Dexi1A01G0027750, Dexi1A01G0028310, Dexi1A01G0030250, Dexi1A01G0030620, Dexi1B01G0002030, Dexi1B01G0012890, Dexi1B01G0015140, Dexi1B01G0027110, Dexi1B01G0029140, Dexi1B01G0029500, Dexi2A01G0013030, Dexi2A01G0016580, Dexi2A01G0020090, Dexi2A01G0023550, Dexi2A01G0024490, Dexi2A01G0025830, Dexi2A01G0034040, Dexi2B01G0012170, Dexi2B01G0012930, Dexi2B01G0015620, Dexi2B01G0018890, Dexi2B01G0023210, Dexi2B01G0024430, Dexi2B01G0032790, Dexi3A01G0001430, Dexi3A01G0003570, Dexi3A01G0004530, Dexi3A01G0006580, Dexi3A01G0006960, Dexi3A01G0008600, Dexi3A01G0017740, Dexi3A01G0020740, Dexi3A01G0021060, Dexi3A01G0022090, Dexi3A01G0025030, Dexi3A01G0032340, Dexi3B01G0001560, Dexi3B01G0003590, Dexi3B01G0004580, Dexi3B01G0006550, Dexi3B01G0006950, Dexi3B01G0008770, Dexi3B01G0018150, Dexi3B01G0021620, Dexi3B01G0022800, Dexi3B01G0025660, Dexi3B01G0033830, Dexi4A01G0006430, Dexi4B01G0004370, Dexi5A01G0002620, Dexi5A01G0003010, Dexi5A01G0011080, Dexi5A01G0011170, Dexi5A01G0017040, Dexi5A01G0023290, Dexi5A01G0023640, Dexi5A01G0032950, Dexi5A01G0033560, Dexi5B01G0003050, Dexi5B01G0005200, Dexi5B01G0011450, Dexi5B01G0017380, Dexi5B01G0023560, Dexi5B01G0023840, Dexi5B01G0033090, Dexi5B01G0033770, Dexi6A01G0016230, Dexi6A01G0019770, Dexi6B01G0014930, Dexi6B01G0018790, Dexi7A01G0000200, Dexi7A01G0004490, Dexi7A01G0015900, Dexi7A01G0017010, Dexi7B01G0000920, Dexi7B01G0005390, Dexi7B01G0016600, Dexi7B01G0017630, Dexi8A01G0001450, Dexi8A01G0005800, Dexi8A01G0010050, Dexi8A01G0011330, Dexi8A01G0012880, Dexi8B01G0001330, Dexi8B01G0004970, Dexi8B01G0009000, Dexi8B01G0010340, Dexi8B01G0011590, Dexi9A01G0005740, Dexi9A01G0007990, Dexi9A01G0009520, Dexi9A01G0019850, Dexi9A01G0038030, Dexi9A01G0043050, Dexi9A01G0044940, Dexi9A01G0047800, Dexi9A01G0048340, Dexi9B01G0005470, Dexi9B01G0007560, Dexi9B01G0009160, Dexi9B01G0019710, Dexi9B01G0023400, Dexi9B01G0036960, Dexi9B01G0043860, Dexi9B01G0044270, Dexi9B01G0047140, Dexi9B01G0047740, DexiUA01G0007290, DexiUA01G0007330, DexiUA01G0011630, DexiUA01G0018210, DexiUA01G0024390, DexiUA01G0027200